Enterobactin biosynthesis in Escherichia coli 55989

Class: Siderophore biosynthesis. Proteins placed by automatic annotation (unreviewed entries).

Member. Genes: entD (EC55989_0574, B7L8G5)
  apo-[peptidyl-carrier protein] + CoA = holo-[peptidyl-carrier protein] + adenosine 3',5'-bisphosphate + H(+) [RHEA:46228]
  apo-[aryl-carrier protein] + CoA = holo-[aryl-carrier protein] + adenosine 3',5'-bisphosphate + H(+) [RHEA:48404]
Other members. Genes: ybdB (EC55989_0589, B7L8I0)
